Gut microbiome atlas model msp_0470: Phenylalanine, tyrosine and tryptophan biosynthesis
Organism: unclassified Prevotellaceae (metagenomic species pangenome msp_0470)
18 reactions.
The model file names no subsystems; reactions are grouped by the subsystem or pathway that their identifiers have in BiGG, VMH, KEGG or MetaCyc, so a group may be only a fragment of its pathway.

- L-Serine + indol → H2O + L-Tryptophan in the cytosol. L-Serine hydro-lyase (adding indoleglycerol-phosphate) (EC 4.2.1.20), no gene assigned.
- H+ + Pretyrosine → H2O + CO2 + L-Phenylalanine in the cytosol. L-Arogenate hydro-lyase (decarboxylating) (EC 4.2.1.51, 4.2.1.91), no gene assigned.
- H2O + Phosphoenolpyruvate + D-Erythrose4-phosphate → Phosphate + H+ + DAHP in the cytosol. Phosphoenolpyruvate:D-erythrose-4-phosphate (EC 2.5.1.54, 4.1.2.15), no gene assigned.
- DAHP → Phosphate + H+ + 5-Dehydroquinate in the cytosol. 2-Dehydro-3-deoxy-D-arabino-heptonate 7-phosphate phosphate-lyase (EC 4.2.3.4, 4.6.1.3), no gene assigned.
- 5-Dehydroquinate → H2O + 3-Dehydroshikimate in the cytosol. 3-Dehydroquinate hydro-lyase (EC 4.2.1.10), no gene assigned.
- NADP + Shikimate ⇌ NADPH + H+ + 3-Dehydroshikimate in the cytosol. Shikimate:NADP+ 5-oxidoreductase (EC 1.1.1.25, 1.1.1.282), no gene assigned.
- Glyceraldehyde3-phosphate + indol → Indoleglycerol phosphate in the cytosol. (1S,2R)-1-C-(indol-3-yl)glycerol 3-phosphate (EC 4.1.2.8, 4.2.1.20), no gene assigned.
- ATP + Shikimate → ADP + 3-phosphoshikimate in the cytosol. ATP:shikimate 3-phosphotransferase (EC 2.7.1.71), no gene assigned.
- Phosphoenolpyruvate + 3-phosphoshikimate ⇌ Phosphate + H+ + 5-O--1-Carboxyvinyl-3-phosphoshikimate in the cytosol. Phosphoenolpyruvate:3-phosphoshikimate (EC 2.5.1.19), no gene assigned.
- 5-O--1-Carboxyvinyl-3-phosphoshikimate → Phosphate + H+ + Chorismate in the cytosol. 5-O-(1-Carboxyvinyl)-3-phosphoshikimate phosphate-lyase (EC 4.2.3.5), no gene assigned.
- NH3 + Chorismate → H2O + Pyruvate + H+ + Anthranilate in the cytosol. Chorismate pyruvate-lyase (amino-accepting) (EC 4.1.3.27), no gene assigned.
- Anthranilate + PRPP → PPi + N-5-phosphoribosyl-anthranilate in the cytosol. N-(5-Phospho-D-ribosyl)anthranilate:pyrophosphate (EC 2.4.2.18), no gene assigned.
- N-5-phosphoribosyl-anthranilate ⇌ 1-(2-carboxyphenylamino)-1-deoxyribulose 5-phosphate in the cytosol. N-(5-Phospho-beta-D-ribosyl)anthranilate ketol-isomerase (EC 5.3.1.24), no gene assigned.
- H+ + 1-(2-carboxyphenylamino)-1-deoxyribulose 5-phosphate → H2O + CO2 + Indoleglycerol phosphate in the cytosol. 1-(2-Carboxyphenylamino)-1-deoxy-D-ribulose-5-phosphate (EC 4.1.1.48), no gene assigned.
- L-Glutamine + Chorismate → Pyruvate + L-Glutamate + H+ + Anthranilate in the cytosol. Chorismate pyruvate-lyase (amino-accepting) (EC 4.1.3.27), no gene assigned.
- Chorismate → Prephenate in the cytosol. Chorismate pyruvatemutase (EC 5.4.99.5), no gene assigned.
- H+ + Prephenate → H2O + CO2 + Phenylpyruvate in the cytosol. Prephenate hydro-lyase (decarboxylating) (EC 4.2.1.51, 4.2.1.91), no gene assigned.
- NAD + Prephenate → NADH + CO2 + p-hydroxyphenylpyruvate in the cytosol. Prephenate:NAD+ oxidoreductase(decarboxylating) (EC 1.3.1.12, 1.3.1.43, 1.3.1.52), no gene assigned.